cellulose biosynthesis

Organism: Aquilegia coerulea
Source: AcoeruleaCyc enzyme list, placed on PMN pathways by enzyme name (computationally predicted pathway/genome database)

Identifier: PWY-1001
Pathway class: Primary Cell Wall; Polysaccharide Biosynthesis; Secondary Cell Wall
Evidence in the reference record: experimental

Summary (from the reference record of this pathway):
Cellulose is present universally in the cell walls of plants. It accounts for about 20% (by weight) of the primary cell walls and about 50% of the secondary cell walls. The primary structure of cellulose is a linear array of D-glucose joined by beta (1,4) glycosyl linkage. The biosynthesis of cellulose is catalyzed by the cellulose synthase enzyme complex which is visualized as rosettes located in the plasma membrane. It is proposed that each rosette is composed of six subunits, and each rosette subunit in turn is composed of 6 cellulose synthases. Each individual cellulose synthase catalyzes the formation of one glucan chain which then associates with neighbor chains of the same rosette to form cellulose microfibrils [PMID 12514238]. In Arabidopsis, at least six cellulose synthase genes were shown to be required in cellulose synthesis. CesA1, CesA3, and CesA6 are involved in cellulose biosynthesis in the primary walls. CesA4, CesA7, and CesA8 are involved in cellulose synthesis in the secondary walls. Mutant and mutant complementation analysis indicate that these isoforms of cellulose synthase are not functionally redundant. UDP-glucose channeled from sucrose degradation is the substrate for cellulose synthesis. It was hypothesized that cellulose synthesis needs a primer. Recent work in cotton has shown that sitosterol-beta-glucose can serve as a primer. UDP-glucose can be used to form sterol cellodextrins from sitosterol-beta-glucose, presumably catalyzed by a cellulose synthase [PMID 11778054]. In addition to cellulose synthase, endo-1,4-beta-glucanase is also required in cellulose biosynthesis. It is possibly involved in trimming off defective glucans from the growing microfibrils, or cleaving off the sitosterol-beta-glucose primer from the growing glucan chains [PMID 11351091].

Steps:
1. UDP-α-D-glucose + cellulose => cellulose + UDP (EC 2.4.1.12; CELLULOSE-SYNTHASE-UDP-FORMING-RXN)
   enzyme: cellulose synthase, encoded by Aqcoe5G450200, Aqcoe5G251600, Aqcoe5G450100, Aqcoe5G033000, Aqcoe5G033200, Aqcoe5G386700, Aqcoe5G018700, Aqcoe5G033100, Aqcoe2G020400, Aqcoe2G239400, Aqcoe5G107300, Aqcoe5G386400, Aqcoe0016s0006, Aqcoe0016s0009, Aqcoe0035s0004, Aqcoe1012s0001, Aqcoe4G305700, Aqcoe4G209800, Aqcoe4G233700, Aqcoe4G151300, Aqcoe4G151400, Aqcoe4G209900, Aqcoe4G233800, Aqcoe4G305400, Aqcoe4G196600, Aqcoe4G032300, Aqcoe4G196500, Aqcoe0009s0010, Aqcoe0009s0021, Aqcoe0009s0022, Aqcoe4G210100, Aqcoe7G221000, Aqcoe7G206400, Aqcoe7G273000, Aqcoe1G175800

Genes (35): Aqcoe5G450200, Aqcoe5G251600, Aqcoe5G450100, Aqcoe5G033000, Aqcoe5G033200, Aqcoe5G386700, Aqcoe5G018700, Aqcoe5G033100, Aqcoe2G020400, Aqcoe2G239400, Aqcoe5G107300, Aqcoe5G386400, Aqcoe0016s0006, Aqcoe0016s0009, Aqcoe0035s0004, Aqcoe1012s0001, Aqcoe4G305700, Aqcoe4G209800, Aqcoe4G233700, Aqcoe4G151300, Aqcoe4G151400, Aqcoe4G209900, Aqcoe4G233800, Aqcoe4G305400, Aqcoe4G196600, Aqcoe4G032300, Aqcoe4G196500, Aqcoe0009s0010, Aqcoe0009s0021, Aqcoe0009s0022, Aqcoe4G210100, Aqcoe7G221000, Aqcoe7G206400, Aqcoe7G273000, Aqcoe1G175800
